Protoporphyrin-IX biosynthesis in Paenibacillus herberti

Class: Porphyrin-containing compound metabolism. Proteins placed by automatic annotation (unreviewed entries).

Sub-pathway: 5-aminolevulinate from L-glutamyl-tRNA(Glu)
Step 1 of 2: glutamyl-tRNA reductase (EC 1.2.1.70). Genes: hemA (CGZ75_00910, A0A229P0D9)
  (S)-4-amino-5-oxopentanoate + tRNA(Glu) + NADP(+) = L-glutamyl-tRNA(Glu) + NADPH + H(+) [RHEA:12344]
Step 2 of 2: glutamate-1-semialdehyde 2,1-aminomutase (EC 5.4.3.8). Genes: hemL (CGZ75_13410, A0A229NVN3), hemL (CGZ75_00940, A0A229P0B7)
  (S)-4-amino-5-oxopentanoate = 5-aminolevulinate [RHEA:14265]

Sub-pathway: coproporphyrinogen-III from 5-aminolevulinate
Step 1 of 4: porphobilinogen synthase (EC 4.2.1.24). Genes: CGZ75_00935 (A0A229P035)
  2 5-aminolevulinate = porphobilinogen + 2 H2O + H(+) [RHEA:24064]
Step 4 of 4: uroporphyrinogen decarboxylase (EC 4.1.1.37). Genes: hemE (CGZ75_09805, A0A229P471)
  uroporphyrinogen III + 4 H(+) = coproporphyrinogen III + 4 CO2 [RHEA:19865]
